MapMan bin: Clade-specific metabolism > Brassicaceae > glucosinolate biosynthesis > methylthioalkylmalate isomerase heterodimer
Species: Ceratophyllum demersum
Database: MapMan bin assignment (PLAZA 5.0)
Identifier: 30.1.1.3
Parent bin: Clade-specific metabolism > Brassicaceae > glucosinolate biosynthesis
Child terms with annotated genes: Clade-specific metabolism > Brassicaceae > glucosinolate biosynthesis > methylthioalkylmalate isomerase heterodimer > large subunit (1); Clade-specific metabolism > Brassicaceae > glucosinolate biosynthesis > methylthioalkylmalate isomerase heterodimer > small subunit (2)

Clade-specific metabolism > Brassicaceae > glucosinolate biosynthesis > methylthioalkylmalate isomerase heterodimer > large subunit (1):
CDE09G0390

Clade-specific metabolism > Brassicaceae > glucosinolate biosynthesis > methylthioalkylmalate isomerase heterodimer > small subunit (2):
CDE11G0227 CDE11G0751
